Porphyrin metabolism - Hankyongella ginsenosidimutans
KEGG pathway hgn00860
Organism: Hankyongella ginsenosidimutans (Prokaryotes > Bacteria > Alphaproteobacteria > Hankyongella)
The steps and any description are KEGG's general ones. This genome's genes are matched to them by orthology.
Only part of this genome's gene assignments is listed here.
Class: Metabolism > Metabolism of cofactors and vitamins

[Reactions]
Uroporphyrinogen III => Precorrin 2. 2 S-Adenosyl-L-methionine + Uroporphyrinogen III <=> 2 S-Adenosyl-L-homocysteine + Precorrin 2 (R03194, EC 2.1.1.107). Catalysed by uroporphyrin-III C-methyltransferase: cobA (E6W36_08265).
5-Aminolevulinate => Porphobilinogen. 2 5-Aminolevulinate <=> Porphobilinogen + 2 H2O (R00036, EC 4.2.1.24). Catalysed by porphobilinogen synthase: hemB (E6W36_13280).
Protoporphyrinogen IX => Protoporphyrin. Protoporphyrinogen IX + 3 Acceptor <=> Protoporphyrin + 3 Reduced acceptor (R12605, EC 1.3.99.-). Catalysed by protoporphyrinogen IX oxidase: hemJ (E6W36_06890).
Cob(II)yrinate a,c diamide => Adenosyl cobyrinate a,c diamide. 2 ATP + 2 Cob(II)yrinate a,c diamide + [Reduced NADPH---hemoprotein reductase] <=> 2 Triphosphate + 2 Adenosyl cobyrinate a,c diamide + [Oxidized NADPH---hemoprotein reductase] (R12184, EC 2.5.1.17). Catalysed by cob(I)alamin adenosyltransferase: cobO (E6W36_08995).
Adenosyl cobinamide => Adenosyl cobinamide phosphate. Adenosyl cobinamide + ATP <=> Adenosyl cobinamide phosphate + ADP (R05221, EC 2.7.1.156). Catalysed by adenosylcobinamide kinase / adenosylcobinamide-phosphate guanylyltransferase: cobU (E6W36_09005).
Adenosyl cobinamide => Adenosyl cobinamide phosphate. Adenosyl cobinamide + GTP <=> Adenosyl cobinamide phosphate + GDP (R06558, EC 2.7.1.156). Catalysed by adenosylcobinamide kinase / adenosylcobinamide-phosphate guanylyltransferase: cobU.
Adenosyl cobinamide phosphate => Adenosine-GDP-cobinamide. Adenosyl cobinamide phosphate + GTP <=> Adenosine-GDP-cobinamide + Diphosphate (R05222, EC 2.7.7.62). Catalysed by adenosylcobinamide kinase / adenosylcobinamide-phosphate guanylyltransferase: cobU.
Adenosine-GDP-cobinamide + alpha-Ribazole => Cobamide coenzyme. Cobamide coenzyme + GMP <=> Adenosine-GDP-cobinamide + alpha-Ribazole (R05223, EC 2.7.8.26). Catalysed by adenosylcobinamide-GDP ribazoletransferase: E6W36_08980.
Cob(I)yrinate a,c diamide => Adenosyl cobyrinate a,c diamide. Cob(I)yrinate a,c diamide + ATP <=> Adenosyl cobyrinate a,c diamide + Triphosphate (R05220, EC 2.5.1.17). Catalysed by cob(I)alamin adenosyltransferase: cobO.
Cob(I)alamin => Cobamide coenzyme. ATP + Cob(I)alamin <=> Triphosphate + Cobamide coenzyme (R01492, EC 2.5.1.17). Catalysed by cob(I)alamin adenosyltransferase: cobO.
Cobinamide => Adenosyl cobinamide. ATP + Cobinamide <=> Triphosphate + Adenosyl cobinamide (R07268, EC 2.5.1.17). Catalysed by cob(I)alamin adenosyltransferase: cobO.
